Inositol phosphate metabolism - Anaerobutyricum hallii
KEGG pathway ehl00562
Organism: Anaerobutyricum hallii (Prokaryotes > Bacteria > Clostridia > Anaerobutyricum)
The steps and any description are KEGG's general ones. This genome's genes are matched to them by orthology.
Class: Metabolism > Carbohydrate metabolism

Reactions
  Glycerone phosphate => D-Glyceraldehyde 3-phosphate. D-Glyceraldehyde 3-phosphate <=> Glycerone phosphate (R01015, EC 5.3.1.1). Catalysed by triosephosphate isomerase (TIM): EHLA_0911.
  scyllo-Inositol <=> 2,4,6/3,5-Pentahydroxycyclohexanone. scyllo-Inositol + NADP+ <=> 2,4,6/3,5-Pentahydroxycyclohexanone + NADPH + H+ (R09954, EC 1.1.1.-). Catalysed by scyllo-inositol 2-dehydrogenase (NADP+): EHLA_2219, EHLA_1763.
